Organism: Pediculus humanus corporis. Proteins placed by automatic annotation (unreviewed entries).

Member: non-specific serine/threonine protein kinase (EC 2.7.11.1). Genes: 8231497 (E0VC91)
  L-threonyl-[protein] + ATP = O-phospho-L-threonyl-[protein] + ADP + H(+) [RHEA:46608]
  L-seryl-[protein] + ATP = O-phospho-L-seryl-[protein] + ADP + H(+) [RHEA:17989]
Other members. Genes: 8233288 (E0V8V6), 8233290 (E0V8V8), 8233715 (E0V9G0), 8231305 (E0VC00), 8238104 (E0VCZ0), 8234346 (E0VEP8), 8234359 (E0VER1), 8236459 (E0VFB3), 8237602 (E0VHX5), 8230174 (E0VIV1), 8230379 (E0VJ10), 8230690 (E0VJ62), 8238814 (E0VJS3), 8235489 (E0VKF4), 8235592 (E0VKR5), 8229674 (E0VLP8), 8229833 (E0VM55), 8236307 (E0VN97), 8239250 (E0VNE9), 8231817 (E0VNN7), 8231902 (E0VNX1), 8232042 (E0VPA2), 8240263 (E0VQG8), 8240270 (E0VQH5), 8237574 (E0VR25), 8237684 (E0VR78), 8237687 (E0VR81), 8234298 (E0VS81), 8234477 (E0VSK4), 8229915 (E0VSY6), 8230272 (E0VTG5), 8230608 (E0VTU5), 8230346 (E0VUD7), 8238435 (E0VVC4), 8238605 (E0VVL7), 8238701 (E0VVQ7), 8239149 (E0VW63), 8239438 (E0VWF1), 8235863 (E0VWY1), 8236190 (E0VX95), 8231560 (E0VXM2), 8231584 (E0VXP6), 8233211 (E0VYN3), 8233212 (E0VYN4), 8235656 (E0W008), 8234825 (E0W101), 8234837 (E0W112), 8232639 (E0W276), 8232762 (E0W2D4), 8239936 (E0W4H4)

Pathway: protein ubiquitination (protein modification) in Pediculus humanus corporis.
